Translation factors in Thiopseudomonas alkaliphila B4199

Genome GCF_001267175.1 (Gammaproteobacteria); 12 of 21 orthologous groups present.

- SUI1, Translation initiation factor 1 (eIF-1/SUI1) (COG0023): AKN87_RS03435 (WP_053102473.1, 119 aa)
- TufA, Translation elongation factor EF-Tu, a GTPase (COG0050): AKN87_RS09925 (WP_053103335.1, 399 aa)
- Pth, Peptidyl-tRNA hydrolase (COG0193; EC 3.1.1.29): AKN87_RS04185 (WP_053099791.1, 194 aa)
  an N-acyl-L-alpha-aminoacyl-tRNA + H2O = an N-acyl-L-amino acid + a tRNA + H(+)
- PrfA, Protein chain release factor RF1 (COG0216): AKN87_RS04145 (WP_053102571.1, 360 aa)
- Efp, Translation elongation factor P (EF-P)/translation initiation factor 5A (eIF-5A) (COG0231): AKN87_RS06585 (WP_053100465.1, 188 aa)
- Tsf, Translation elongation factor EF-Ts (COG0264): AKN87_RS04050 (WP_053102560.1, 289 aa)
- InfC, Translation initiation factor IF-3 (COG0290): AKN87_RS01490 (WP_173568177.1, 183 aa)
- InfA, Translation initiation factor IF-1 (COG0361): AKN87_RS01435 (WP_053101714.1, 72 aa)
- FusA, Translation elongation factor EF-G, a GTPase (COG0480): AKN87_RS09985 (WP_053100973.1, 700 aa)
- InfB, Translation initiation factor IF-2, a GTPase (COG0532): AKN87_RS11620 (WP_053101371.1, 854 aa)
- PrfB, Protein chain release factor PrfB (COG1186): AKN87_RS06280 (WP_096335116.1, 364 aa)
- PrfC, Peptide chain release factor RF-3 (COG4108): AKN87_RS09215 (WP_053100856.1, 527 aa)
Not found in this genome: SUI2 (COG1093), GCD2 (COG1184), eRF1 (COG1503), GCD7 (COG1601), TIF6 (COG1976), EFB1 (COG2092), SelB (COG3276), TEF1 (COG5256), GCD11 (COG5257)
